Organism: Mus musculus (translated from human by orthology)

Regulation collected from pathway and interaction resources:
- Phosphorylation at Thr645 by Rock1 [PhosphoSite, SIGNOR; PMID 22937917]

Target: Ppp1r12b
Identifier: Q8BG95
Protein name: Protein phosphatase 1 regulatory subunit 12B